MapMan bin: Amino acid metabolism > degradation > proline > delta-1-pyrroline-5-carboxylate dehydrogenase
Species: Eucalyptus grandis
Database: MapMan bin assignment (PLAZA 5.0)
Identifier: 4.2.3.2
Parent bin: Amino acid metabolism > degradation > proline

Genes assigned to this bin (1):
- LOC104419202 (delta-1-pyrroline-5-carboxylate dehydrogenase 12A1, mitochondrial)
